Pathway: Lysine degradation - Vigna angularis (adzuki bean)
KEGG pathway var00310
Organism: Vigna angularis (adzuki bean) (Eukaryotes > Plants > Eudicots > Pea family)
Derived from the reference map by orthology, which does not show that the pathway is active here.
Class: Metabolism > Amino acid metabolism

Reactions:
* Crotonoyl-CoA => (S)-3-Hydroxybutanoyl-CoA. (S)-3-Hydroxybutanoyl-CoA <=> Crotonoyl-CoA + H2O (R03026, EC 4.2.1.17). Catalysed by enoyl-CoA hydratase: 108331591.
* Acetoacetyl-CoA => Acetyl-CoA. 2 Acetyl-CoA <=> CoA + Acetoacetyl-CoA (R00238, EC 2.3.1.9). Catalysed by acetyl-CoA C-acetyltransferase: 108321224, 108322514, 108323923, 108337852.
* 2-Oxoadipate => (R)-2-Hydroxyglutarate. 2-Oxoadipate + Oxygen <=> (R)-2-Hydroxyglutarate + CO2 (R13011, EC 1.13.11.93). Catalysed by 2-oxoadipate dioxygenase/decarboxylase: 108345450.
* L-Lysine => N6-(L-1,3-Dicarboxypropyl)-L-lysine. N6-(L-1,3-Dicarboxypropyl)-L-lysine + NADP+ + H2O <=> L-Lysine + 2-Oxoglutarate + NADPH + H+ (R00716, EC 1.5.1.8). Catalysed by alpha-aminoadipic semialdehyde synthase: 108320668.
* N6-(L-1,3-Dicarboxypropyl)-L-lysine <=> L-2-Aminoadipate 6-semialdehyde. N6-(L-1,3-Dicarboxypropyl)-L-lysine + NAD+ + H2O <=> L-Glutamate + L-2-Aminoadipate 6-semialdehyde + NADH + H+ (R02313, EC 1.5.1.9). Catalysed by alpha-aminoadipic semialdehyde synthase: 108320668.
* L-2-Aminoadipate 6-semialdehyde => L-2-Aminoadipate. L-2-Aminoadipate 6-semialdehyde + NAD+ + H2O <=> L-2-Aminoadipate + NADH + H+ (R03102, EC 1.2.1.31). Catalysed by aldehyde dehydrogenase family 7 member A1: 108331606.
* L-2-Aminoadipate 6-semialdehyde => L-2-Aminoadipate. L-2-Aminoadipate 6-semialdehyde + NADP+ + H2O <=> L-2-Aminoadipate + NADPH + H+ (R03103, EC 1.2.1.31). Catalysed by aldehyde dehydrogenase family 7 member A1: 108331606.
* [Dihydrolipoyllysine-residue succinyltransferase] S-glutaryldihydrolipoyllysine => Glutaryl-CoA. Glutaryl-CoA + Enzyme N6-(dihydrolipoyl)lysine <=> CoA + [Dihydrolipoyllysine-residue succinyltransferase] S-glutaryldihydrolipoyllysine (R02571, EC 2.3.1.61). Catalysed by 2-oxoglutarate dehydrogenase E2 component (dihydrolipoamide succinyltransferase): 108338094.
* Enzyme N6-(dihydrolipoyl)lysine => Enzyme N6-(lipoyl)lysine. Enzyme N6-(dihydrolipoyl)lysine + NAD+ <=> Enzyme N6-(lipoyl)lysine + NADH + H+ (R07618, EC 1.8.1.4). Catalysed by dihydrolipoyl dehydrogenase: 108322220, 108323818, 108343408.
* L-Pipecolate => (S)-2,3,4,5-Tetrahydropyridine-2-carboxylate. L-Pipecolate + Oxygen <=> (S)-2,3,4,5-Tetrahydropyridine-2-carboxylate + Hydrogen peroxide (R02204, EC 1.5.3.7). Catalysed by sarcosine oxidase / L-pipecolate oxidase: 108330851.
* Protein lysine => Protein N6-methyl-L-lysine. Protein lysine + S-Adenosyl-L-methionine <=> Protein N6-methyl-L-lysine + S-Adenosyl-L-homocysteine (R03875, EC 2.1.1.354, 2.1.1.355, 2.1.1.356, 2.1.1.357, 2.1.1.368, 2.1.1.369, 2.1.1.60). Catalysed by [histone H3]-lysine9 N-trimethyltransferase EHMT: 108329575, 108335748, 108335858; [histone H3]-lysine4/36 N-trimethyltransferase SMYD: 108329914; [histone H3]-lysine27 N-trimethyltransferase EZH2: 108326306; [histone H3]-lysine36 N-dimethyltransferase SETMAR: 108344853; calmodulin-lysine N-methyltransferase: 108340980; [histone H3]-lysine4 N-trimethyltransferase ATXR3: 108333849; [histone H3]-lysine9 N-dimethyltransferase: 108329311, 108332488, 108340788; [histone H3]-lysine27 N-methyltransferase: 108328313, 108330963.
* Protein N6-methyl-L-lysine => Protein N6,N6-dimethyl-L-lysine. S-Adenosyl-L-methionine + Protein N6-methyl-L-lysine <=> S-Adenosyl-L-homocysteine + Protein N6,N6-dimethyl-L-lysine (R04866, EC 2.1.1.354, 2.1.1.355, 2.1.1.356, 2.1.1.357, 2.1.1.368, 2.1.1.60). Catalysed by [histone H3]-lysine9 N-trimethyltransferase EHMT: 108329575, 108335748, 108335858; [histone H3]-lysine4/36 N-trimethyltransferase SMYD: 108329914; [histone H3]-lysine27 N-trimethyltransferase EZH2: 108326306; [histone H3]-lysine36 N-dimethyltransferase SETMAR: 108344853; calmodulin-lysine N-methyltransferase: 108340980; [histone H3]-lysine4 N-trimethyltransferase ATXR3: 108333849; [histone H3]-lysine9 N-dimethyltransferase: 108329311, 108332488, 108340788.
* Protein N6,N6-dimethyl-L-lysine => Protein N6,N6,N6-trimethyl-L-lysine. S-Adenosyl-L-methionine + Protein N6,N6-dimethyl-L-lysine <=> S-Adenosyl-L-homocysteine + Protein N6,N6,N6-trimethyl-L-lysine (R04867, EC 2.1.1.354, 2.1.1.355, 2.1.1.356, 2.1.1.60). Catalysed by [histone H3]-lysine9 N-trimethyltransferase EHMT: 108329575, 108335748, 108335858; [histone H3]-lysine4/36 N-trimethyltransferase SMYD: 108329914; [histone H3]-lysine27 N-trimethyltransferase EZH2: 108326306; calmodulin-lysine N-methyltransferase: 108340980; [histone H3]-lysine4 N-trimethyltransferase ATXR3: 108333849.
* 4-Trimethylammoniobutanal => 4-Trimethylammoniobutanoate. 4-Trimethylammoniobutanal + NAD+ + H2O <=> 4-Trimethylammoniobutanoate + NADH + H+ (R03283, EC 1.2.1.3). Catalysed by aldehyde dehydrogenase (NAD+): 108319579, 108321467, 108323921, 108332188, 108334187, 108335268, 108338579, 108342198, 108346120; aldehyde dehydrogenase family 7 member A1: 108331606.
